CTP biosynthesis via de novo pathway in Nostoc cycadae WK-1

Class: Pyrimidine metabolism. Proteins placed by automatic annotation (unreviewed entries).

Sub-pathway: UDP from UMP (UMPK route)
Step 1 of 1: UMP kinase (EC 2.7.4.22). Genes: pyrH (NCWK1_2214, A0A2H6LGX5)
  UMP + ATP = UDP + ADP [RHEA:24400]

Sub-pathway: CTP from UDP
Step 2 of 2: CTP synthase (glutamine hydrolyzing) (EC 6.3.4.2). Genes: pyrG (NCWK1_2644, A0A2H6LI30)
  UTP + L-glutamine + ATP + H2O = CTP + L-glutamate + ADP + phosphate + 2 H(+) [RHEA:26426]
  L-glutamine + H2O = L-glutamate + NH4(+) [RHEA:15889]
  UTP + NH4(+) + ATP = CTP + ADP + phosphate + 2 H(+) [RHEA:16597]
